Organism: Suricata suricatta. Proteins placed by automatic annotation (unreviewed entries).

Member: prostaglandin-E synthase (EC 5.3.99.3). Genes: PTGES3 (A0A673TNX1)
  prostaglandin H2 = prostaglandin E2 [RHEA:12893]
Member: prostaglandin-E synthase (EC 5.3.99.3). Genes: PTGES2 (A0A673UAU3)
  prostaglandin H2 = prostaglandin E2 [RHEA:12893]
  prostaglandin H2 = (12S)-hydroxy-(5Z,8E,10E)-heptadecatrienoate + malonaldehyde [RHEA:48644]
Member: prostaglandin-endoperoxide synthase (EC 1.14.99.1). Genes: PTGS1 (A0A673TL52)
  (5Z,8Z,11Z,14Z)-eicosatetraenoate + AH2 + 2 O2 = prostaglandin H2 + A + H2O [RHEA:23728]
  (9Z,12Z)-octadecadienoate + AH2 + O2 = (13S)-hydroxy-(9Z,11E)-octadecadienoate + A + H2O [RHEA:75451]
  (9Z,12Z)-octadecadienoate + AH2 + O2 = (13R)-hydroxy-(9Z,11E)-octadecadienoate + A + H2O [RHEA:75455]
  (9Z,12Z)-octadecadienoate + AH2 + O2 = (9R)-hydroxy-(10E,12Z)-octadecadienoate + A + H2O [RHEA:75447]
  (9Z,12Z)-octadecadienoate + AH2 + O2 = (9S)-hydroxy-(10E,12Z)-octadecadienoate + A + H2O [RHEA:75459]
  prostaglandin G2 + AH2 = prostaglandin H2 + A + H2O [RHEA:42600]
  (5Z,8Z,11Z,14Z)-eicosatetraenoate + 2 O2 = prostaglandin G2 [RHEA:42596]
Member: prostaglandin-endoperoxide synthase (EC 1.14.99.1). Genes: PTGS1 (A0A673TL84)
  (9Z,12Z)-octadecadienoate + AH2 + O2 = (9R)-hydroxy-(10E,12Z)-octadecadienoate + A + H2O [RHEA:75447]
  (9Z,12Z)-octadecadienoate + AH2 + O2 = (9S)-hydroxy-(10E,12Z)-octadecadienoate + A + H2O [RHEA:75459]
  (9Z,12Z)-octadecadienoate + AH2 + O2 = (13S)-hydroxy-(9Z,11E)-octadecadienoate + A + H2O [RHEA:75451]
  (9Z,12Z)-octadecadienoate + AH2 + O2 = (13R)-hydroxy-(9Z,11E)-octadecadienoate + A + H2O [RHEA:75455]
  (5Z,8Z,11Z,14Z)-eicosatetraenoate + AH2 + 2 O2 = prostaglandin H2 + A + H2O [RHEA:23728]
  (5Z,8Z,11Z,14Z)-eicosatetraenoate + 2 O2 = prostaglandin G2 [RHEA:42596]
  prostaglandin G2 + AH2 = prostaglandin H2 + A + H2O [RHEA:42600]
Member: prostaglandin-endoperoxide synthase (EC 1.14.99.1). Genes: PTGS2 (A0A673VEV2)
  (9Z,12Z)-octadecadienoate + AH2 + O2 = (9S)-hydroxy-(10E,12Z)-octadecadienoate + A + H2O [RHEA:75459]
  (9Z,12Z)-octadecadienoate + AH2 + O2 = (9R)-hydroxy-(10E,12Z)-octadecadienoate + A + H2O [RHEA:75447]
  (5Z,8Z,11Z,14Z)-eicosatetraenoate + AH2 + 2 O2 = prostaglandin H2 + A + H2O [RHEA:23728]
  (9Z,12Z)-octadecadienoate + AH2 + O2 = (13S)-hydroxy-(9Z,11E)-octadecadienoate + A + H2O [RHEA:75451]
  (9Z,12Z)-octadecadienoate + AH2 + O2 = (13R)-hydroxy-(9Z,11E)-octadecadienoate + A + H2O [RHEA:75455]
  (5Z,8Z,11Z,14Z)-eicosatetraenoate + 2 O2 = prostaglandin G2 [RHEA:42596]
  prostaglandin G2 + AH2 = prostaglandin H2 + A + H2O [RHEA:42600]
  2-glyceryl-prostaglandin G2 + AH2 = 2-glyceryl-prostaglandin H2 + A + H2O [RHEA:45292]
  (5S)-hydroxy-(6E,8Z,11Z,14Z)-eicosatetraenoate + AH2 + O2 = (5S,11R)-dihydroxy-(6E,8Z,12E,14Z)-eicosatetraenoate + A + H2O [RHEA:48804]
  (5Z,8Z,11Z,14Z,17Z)-eicosapentaenoate + AH2 + O2 = (15S)-hydroxy-(5Z,8Z,11Z,13E,17Z)-eicosapentaenoate + A + H2O [RHEA:50196]
  (5Z,8Z,11Z,14Z,17Z)-eicosapentaenoate + AH2 + O2 = (11R)-hydroxy-(5Z,8Z,12E,14Z,17Z)-eicosapentaenoate + A + H2O [RHEA:50848]
  2-(5Z,8Z,11Z,14Z)-eicosatetraenoyl-sn-glycero-3-phosphoethanolamine + 2 O2 = 2-(prostaglandin G2)-sn-glycero-3-phosphoethanolamine [RHEA:54204]
  (4Z,7Z,10Z,13Z,16Z,19Z)-docosahexaenoate + AH2 + O2 = 17R-hydroxy-(4Z,7Z,10Z,13Z,15E,19Z)-docosahexaenoate + A + H2O [RHEA:48816]
  (5Z,8Z,11Z,14Z)-eicosatetraenoate + AH2 + O2 = (15R)-hydroxy-(5Z,8Z,11Z,13E)-eicosatetraenoate + A + H2O [RHEA:50856]
  2-(prostaglandin G2)-sn-glycero-3-phosphoethanolamine + AH2 = 2-(prostaglandin H2)-sn-glycero-3-phosphoethanolamine + A + H2O [RHEA:54208]
  2-(prostaglandin G2)-sn-glycero-3-phosphocholine + AH2 = 2-(prostaglandin H2)-sn-glycero-3-phosphocholine + A + H2O [RHEA:54216]
  (9Z,12Z)-octadecadienoate + AH2 + O2 = 9-hydroxy-(10E,12Z)-octadecadienoate + A + H2O [RHEA:50864]
  (5S)-hydroxy-(6E,8Z,11Z,14Z)-eicosatetraenoate + AH2 + O2 = (5S,15S)-dihydroxy-(6E,8Z,11Z,13E)-eicosatetraenoate + A + H2O [RHEA:48808]
  (4Z,7Z,10Z,13Z,16Z,19Z)-docosahexaenoate + AH2 + O2 = 13-hydroxy-(4Z,7Z,10Z,14E,16Z,19Z)-docosahexaenoate + A + H2O [RHEA:48820]
  2-(5Z,8Z,11Z,14Z)-eicosatetraenoyl-sn-glycero-3-phosphocholine + AH2 + O2 = 2-[(15R)-hydroxy-(5Z,8Z,11Z,13E)-eicosatetraenoyl]-sn-glycero-3-phosphocholine + A + H2O [RHEA:53680]
  (5Z,8Z,11Z,14Z,17Z)-eicosapentaenoate + AH2 + O2 = (15R)-hydroxy-(5Z,8Z,11Z,13E,17Z)-eicosapentaenoate + A + H2O [RHEA:48840]
  prostaglandin G1 + AH2 = prostaglandin H1 + A + H2O [RHEA:50432]
  (5Z,8Z,11Z,14Z)-eicosatetraenoate + O2 = 11R-hydroperoxy-(5Z,8Z,12E,14Z)-eicosatetraenoate [RHEA:42280]
  (5S)-hydroxy-(6E,8Z,11Z,14Z)-eicosatetraenoate + AH2 + O2 = (5S,15R)-dihydroxy-(6E,8Z,11Z,13E)-eicosatetraenoate + A + H2O [RHEA:48812]
  (5Z,8Z,11Z,14Z)-eicosatetraenoate + AH2 + O2 = (11R)-hydroxy-(5Z,8Z,12E,14Z)-eicosatetraenoate + A + H2O [RHEA:50852]
  (5Z,8Z,11Z,14Z,17Z)-eicosapentaenoate + AH2 + O2 = (18S)-hydroxy-(5Z,8Z,11Z,14Z,16E)-eicosapentaenoate + A + H2O [RHEA:50200]
  2-(5Z,8Z,11Z,14Z)-eicosatetraenoyl-sn-glycero-3-phosphocholine + AH2 + O2 = 2-[(11R)-hydroxy-(5Z,8Z,12E,14Z)-eicosatetraenoyl]-sn-glycero-3-phosphocholine + A + H2O [RHEA:53676]
  (15S)-hydroperoxy-(5Z,8Z,11Z,13E)-eicosatetraenoate + AH2 = (15S)-hydroxy-(5Z,8Z,11Z,13E)-eicosatetraenoate + A + H2O [RHEA:48856]
  prostaglandin G3 + AH2 = prostaglandin H3 + A + H2O [RHEA:50448]
  2-(5Z,8Z,11Z,14Z)-eicosatetraenoyl-sn-glycero-3-phosphocholine + AH2 + O2 = 2-[(15S)-hydroxy-(5Z,8Z,11Z,13E)-eicosatetraenoyl]-sn-glycero-3-phosphocholine + A + H2O [RHEA:53684]
  (5Z,8Z,11Z,14Z)-eicosatetraenoate + O2 = (15R)-hydroperoxy-(5Z,8Z,11Z,13E)-eicosatetraenoate [RHEA:42284]
  (5Z,8Z,11Z,14Z,17Z)-eicosapentaenoate + 2 O2 = prostaglandin G3 [RHEA:50444]
  (9Z,12Z)-octadecadienoate + AH2 + O2 = 13-hydroxy-(9Z,11E)-octadecadienoate + A + H2O [RHEA:50860]
  2-(5Z,8Z,11Z,14Z)-eicosatetraenoyl-sn-glycero-3-phosphocholine + 2 O2 = 2-(prostaglandin G2)-sn-glycero-3-phosphocholine [RHEA:54212]
  (5Z,8Z,11Z,14Z,17Z)-eicosapentaenoate + AH2 + O2 = (18R)-hydroxy-(5Z,8Z,11Z,14Z,16E)-eicosapentaenoate + A + H2O [RHEA:48836]
  (7Z,10Z,13Z,16Z,19Z)-docosapentaenoate + AH2 + O2 = 13R-hydroxy-(7Z,10Z,14E,16Z,19Z)-docosapentaenoate + A + H2O [RHEA:48852]
  (8Z,11Z,14Z)-eicosatrienoate + 2 O2 = prostaglandin G1 [RHEA:50424]
  2-(5Z,8Z,11Z,14Z-eicosatetraenoyl)-glycerol + 2 O2 = 2-glyceryl-prostaglandin G2 [RHEA:45288]

Pathway: prostaglandin biosynthesis (lipid metabolism) in Suricata suricatta.
